Peinf101Scf00736g13003 targets (part 3 of 4)
Petunia inflata, PlantRegMap

Method: promoter scan with the factor's binding motif, no further support

Genes with the motif in their promoter, continued:
Peinf101Scf00525g01002, Peinf101Scf00808g00016, Peinf101Scf00168g21008, Peinf101Scf00229g11021, Peinf101Scf00112g07004, Peinf101Scf01482g08034, Peinf101Scf00835g06021, Peinf101Scf00267g09003, Peinf101Scf00999g03048, Peinf101Scf00142t16001, Peinf101Scf00009g16005, Peinf101Scf00070g15008, Peinf101Scf00049g13023, Peinf101Scf00337g04001, Peinf101Scf00416g23029, Peinf101Scf00009g21005, Peinf101Scf00234g09010, Peinf101Scf01349g04003, Peinf101Scf01180g01004, Peinf101Scf00778g09010, Peinf101Scf01271g10022, Peinf101Scf00445g12021, Peinf101Scf00094g07015, Peinf101Scf00961g10016, Peinf101Scf00444g18008,
Peinf101Scf00167g07011, Peinf101Scf00056g09008, Peinf101Scf00461g02026, Peinf101Scf00735g08014, Peinf101Scf00516g08011, Peinf101Scf00363g05013, Peinf101Scf00052g05009, Peinf101Scf02395g02056, Peinf101Scf00305g05013, Peinf101Scf01313g02017, Peinf101Scf00330g10010, Peinf101Scf00905g02013, Peinf101Scf00736g27002, Peinf101Scf01688g02004, Peinf101Scf00192g10045, Peinf101Scf02485g01008, Peinf101Scf05577g00016, Peinf101Ctg13483096g00001, Peinf101Scf00889g06004, Peinf101Scf00221g15003, Peinf101Scf02060g00008, Peinf101Scf00406g02011, Peinf101Scf03275g00003, Peinf101Scf05389g00001, Peinf101Scf01030g01006,
Peinf101Scf02685g00016, Peinf101Scf00224g05008, Peinf101Scf03588g00031, Peinf101Scf00921g02004, Peinf101Scf02382g08042, Peinf101Scf11072g00004, Peinf101Scf05325g00004, Peinf101Scf00068g01019, Peinf101Scf03051g01021, Peinf101Scf00049g02034, Peinf101Scf04174g00012, Peinf101Scf00187g04029, Peinf101Scf01118g05007, Peinf101Scf00864g03006, Peinf101Scf03038g00061, Peinf101Scf00542g00001, Peinf101Scf03855g00030, Peinf101Scf00288g15019, Peinf101Scf00239g04015, Peinf101Scf00303g09004, Peinf101Scf02710g01044, Peinf101Scf01081g02008, Peinf101Scf00713g05026, Peinf101Scf00999t03002, Peinf101Scf00227g02018,
Peinf101Scf00452g01006, Peinf101Scf00918g03024, Peinf101Scf00330g01013, Peinf101Scf00471g18007, Peinf101Scf00019g01037, Peinf101Scf00336g21021, Peinf101Scf00784g02019, Peinf101Scf02012g00011, Peinf101Scf00107g04022, Peinf101Scf00169g08002, Peinf101Scf00889g15043, Peinf101Scf00471g18005, Peinf101Scf01270g02007, Peinf101Scf00888g01002, Peinf101Scf00571g03008, Peinf101Scf00650g14033, Peinf101Scf01452g01020, Peinf101Scf00120g14033, Peinf101Scf01833t00001, Peinf101Scf03546g00023, Peinf101Scf00151g04008, Peinf101Scf03679g02024, Peinf101Scf03311g00011, Peinf101Scf04507g00001, Peinf101Scf00459g02017,
Peinf101Scf01180g07041, Peinf101Scf00778g17011, Peinf101Scf00500g10039, Peinf101Scf01391g00010, Peinf101Scf00346g17013, Peinf101Scf00734g08001, Peinf101Ctg12461347g00001, Peinf101Scf01775g03021, Peinf101Scf01035g01031, Peinf101Scf00633g05029, Peinf101Scf00067g14007, Peinf101Scf00577g04007, Peinf101Scf01482g13030, Peinf101Scf01030g03005, Peinf101Scf02141t00001, Peinf101Scf00168g32019, Peinf101Scf04638g00003, Peinf101Scf01262g03011, Peinf101Scf00253t00001, Peinf101Scf03315g00002, Peinf101Scf01171g02036, Peinf101Scf02635g00009, Peinf101Scf00100g12006, Peinf101Scf00169t13001, Peinf101Ctg13690639t00001,
Peinf101Scf00267g06027, Peinf101Scf02242g01027, Peinf101Scf02318g08026, Peinf101Scf00140g33012, Peinf101Scf01317g06029, Peinf101Scf02279g00018, Peinf101Scf02664g00034, Peinf101Scf00665g03004, Peinf101Scf00973g02031, Peinf101Scf00645g01012, Peinf101Scf01741t00001, Peinf101Scf00861g03022, Peinf101Scf00650g20043, Peinf101Scf02896g01033, Peinf101Scf00146g04031, Peinf101Scf01009g04002, Peinf101Scf00774g03003, Peinf101Scf00442g04017, Peinf101Scf00470g05024, Peinf101Scf00482g02011, Peinf101Scf01889g11007, Peinf101Scf00181g08015, Peinf101Scf00231g03020, Peinf101Scf00465g02005, Peinf101Scf00177g03017,
Peinf101Scf00641g01014, Peinf101Scf06086g00031, Peinf101Scf00457g26011, Peinf101Scf00039g06012, Peinf101Scf00226g20003, Peinf101Scf01119g08008, Peinf101Scf01790g01038, Peinf101Scf03432g00021, Peinf101Ctg12754787g00001, Peinf101Scf00564t03001, Peinf101Scf00019g17020, Peinf101Scf14835g00003, Peinf101Scf01303g00002, Peinf101Scf01633g08028, Peinf101Scf05577g00074, Peinf101Scf00992g00017, Peinf101Scf00059g06017, Peinf101Scf03731g00033, Peinf101Scf01580g06030, Peinf101Scf02456g00014, Peinf101Scf03781g00006, Peinf101Scf00501g02013, Peinf101Scf04950g00003, Peinf101Scf01438g02014, Peinf101Scf02093t01001,
Peinf101Scf00994g01005, Peinf101Scf00041g01012, Peinf101Scf00421g14013, Peinf101Scf00373g06006, Peinf101Scf00121g05008, Peinf101Scf02793g00004, Peinf101Scf00946g02008, Peinf101Scf02945g00001, Peinf101Scf02432g02012, Peinf101Scf01115g01007, Peinf101Scf01886g04014, Peinf101Scf00969g05023, Peinf101Scf00961g09034, Peinf101Scf00146g04051, Peinf101Scf00576g06009, Peinf101Scf03039g00016, Peinf101Scf02339g10033, Peinf101Scf00150g02017, Peinf101Scf00146g05027, Peinf101Scf00879g08022, Peinf101Scf02365g00007, Peinf101Scf01452g15029, Peinf101Scf02311g00011, Peinf101Scf01190g00013, Peinf101Scf00586g11008,
Peinf101Scf00471g01033, Peinf101Scf05020g00047, Peinf101Scf00832g03013, Peinf101Scf00845g00008, Peinf101Scf01244g05005, Peinf101Scf01701g02021, Peinf101Scf06506g00037, Peinf101Scf01556g09027, Peinf101Scf01591g00007, Peinf101Scf00291g01005, Peinf101Scf00650g13034, Peinf101Scf00310g05010, Peinf101Scf01556g11042, Peinf101Scf00066g02002, Peinf101Scf01889g12038, Peinf101Scf00567g04039, Peinf101Scf00232g08009, Peinf101Scf00469g05006, Peinf101Scf01234g01021, Peinf101Scf00029g08007, Peinf101Scf01844g02012, Peinf101Scf00665g22046, Peinf101Scf00214g03022, Peinf101Scf02382g05043, Peinf101Scf00823g01020,
Peinf101Scf02395g02007, Peinf101Scf00443t13001, Peinf101Scf03005g07026, Peinf101Scf02730g00031, Peinf101Scf00496g00010, Peinf101Scf00872g15054, Peinf101Scf00665g15037, Peinf101Scf00570g03016, Peinf101Scf02685g01041, Peinf101Scf04561g00035, Peinf101Scf00793g14040, Peinf101Ctg13353690g00001, Peinf101Scf01404g00001, Peinf101Scf06396g00001, Peinf101Scf06304g00012, Peinf101Scf12511g00008, Peinf101Scf00052g03007, Peinf101Scf00316g12007, Peinf101Scf02200g00008, Peinf101Scf00571g06003, Peinf101Scf01400g00012, Peinf101Scf01065t00001, Peinf101Scf00605g00029, Peinf101Scf01533g01029, Peinf101Scf01468g03041,
Peinf101Scf04017g00030, Peinf101Scf00540t05001, Peinf101Ctg13139100g00001, Peinf101Scf00129g04003, Peinf101Scf10265g00003, Peinf101Scf00077t08002, Peinf101Scf00172g09015, Peinf101Scf00606g04021, Peinf101Scf00486g00003, Peinf101Scf01709g01015, Peinf101Scf01822g01028, Peinf101Scf01767g01006, Peinf101Scf00356g00030, Peinf101Scf00537g16001, Peinf101Scf00774g02014, Peinf101Scf00527g19008, Peinf101Scf00249g03011, Peinf101Scf07426g00005, Peinf101Scf05495g00053, Peinf101Scf02768g00001, Peinf101Scf00848g08008, Peinf101Scf00181g04009, Peinf101Scf00954g02017, Peinf101Scf00928g08026, Peinf101Scf00756g04010,
Peinf101Scf00177g04014, Peinf101Scf00519g05002, Peinf101Scf02288g00009, Peinf101Scf01271g07038, Peinf101Scf00883g16012, Peinf101Scf01553g01014, Peinf101Scf00569g04013, Peinf101Scf00337g01008, Peinf101Scf01673g00013, Peinf101Scf04103g00072, Peinf101Scf01772g02015, Peinf101Scf01074g00049, Peinf101Scf00382g16017, Peinf101Ctg13502674g00003, Peinf101Scf00336g16012, Peinf101Scf01743g01009, Peinf101Scf02714g01040, Peinf101Scf00643g03009, Peinf101Scf00671g00004, Peinf101Scf00049g08034, Peinf101Scf01074g00040, Peinf101Scf00820g00025, Peinf101Scf01210g03017, Peinf101Scf01579g02012, Peinf101Scf00244g09018,
Peinf101Scf03679g03004, Peinf101Scf00985g05003, Peinf101Scf02326t03001, Peinf101Scf00889g08031, Peinf101Scf00506g11025, Peinf101Scf02896g01028, Peinf101Scf01436g07025, Peinf101Scf00300g10012, Peinf101Scf00149g02001, Peinf101Scf00959g00005, Peinf101Scf00415g10010, Peinf101Scf00035t07001, Peinf101Scf00457g01001, Peinf101Scf05095g01044, Peinf101Scf00236g19001, Peinf101Scf00125g05017, Peinf101Scf00434g05028, Peinf101Scf01468g09037, Peinf101Scf06250g00011, Peinf101Scf09649g00006, Peinf101Scf01349g00002, Peinf101Scf00335g03016, Peinf101Scf03221g00008, Peinf101Scf00055g15015, Peinf101Scf03097g00033,
Peinf101Scf00181g02023, Peinf101Scf00019g18027, Peinf101Scf02040g00017, Peinf101Scf00364g01024, Peinf101Scf00464g08001, Peinf101Scf00664g05015, Peinf101Scf01214g03018, Peinf101Scf01889g05025, Peinf101Ctg13065223g00004, Peinf101Scf00938g03001, Peinf101Scf00445g04017, Peinf101Scf00359g03034, Peinf101Scf01666g01006, Peinf101Scf00763g01022, Peinf101Scf00192g10048, Peinf101Scf00879g07010, Peinf101Scf00276g02005, Peinf101Scf00116g02014, Peinf101Scf00477g09015, Peinf101Scf02206g06026, Peinf101Scf01556g00020, Peinf101Scf00857g03010, Peinf101Scf00906g05004, Peinf101Scf00526g04016, Peinf101Scf00125g12012,
Peinf101Scf14007g00002, Peinf101Scf02484g00009, Peinf101Scf00879g14024, Peinf101Scf01178g02025, Peinf101Scf01097g06002, Peinf101Scf00736g29023, Peinf101Scf00674g05006, Peinf101Scf00275g03007, Peinf101Scf00423g09003, Peinf101Scf01077g15027, Peinf101Scf00552g03010, Peinf101Scf02573g02023, Peinf101Scf00150g02015, Peinf101Scf01418g03021, Peinf101Scf00974g01012, Peinf101Scf00261g11013, Peinf101Scf01703g01019, Peinf101Scf00946t04001, Peinf101Scf02017g01066, Peinf101Scf00505g02007, Peinf101Scf00181g13011, Peinf101Scf07836g00005, Peinf101Scf02235g06008, Peinf101Scf01275g01003, Peinf101Scf01271g06030,
Peinf101Scf00175g14019, Peinf101Scf00805g06017, Peinf101Scf00214g09016, Peinf101Scf01851g00027, Peinf101Scf00555g03008, Peinf101Scf03740t00004, Peinf101Scf00333g03013, Peinf101Scf00227g04011, Peinf101Scf01452g13036, Peinf101Scf00930g05001, Peinf101Scf00959g06016, Peinf101Scf00590g24005, Peinf101Scf00851g00019, Peinf101Scf00450g00007, Peinf101Scf00381g13015, Peinf101Scf04011g00001, Peinf101Scf02252g00013, Peinf101Scf05095g00026, Peinf101Scf01022g12002, Peinf101Scf00548g00012, Peinf101Scf00551g00007, Peinf101Scf00125g04028, Peinf101Scf03358g00019, Peinf101Ctg13482216g00002, Peinf101Scf00055g06012,
Peinf101Scf01645g01044, Peinf101Scf00743g00021, Peinf101Scf02621g01004, Peinf101Scf02918g01043, Peinf101Scf00321g06018, Peinf101Scf00584g03017, Peinf101Scf00670g06012, Peinf101Scf00039g04010, Peinf101Scf01734g06059, Peinf101Scf00152g04006, Peinf101Scf08693g00005, Peinf101Scf00197g07010, Peinf101Scf00584t03001, Peinf101Scf00468g03009, Peinf101Scf00558g03018, Peinf101Scf00822g04010, Peinf101Scf03221g00019, Peinf101Scf00363g06021, Peinf101Scf02166g00020, Peinf101Scf02123g00004, Peinf101Scf03659g01001, Peinf101Scf00055g18007, Peinf101Scf00650g25031, Peinf101Scf00092g03006, Peinf101Scf00962g08024,
Peinf101Scf00487g17021, Peinf101Scf00187g02010, Peinf101Scf00833g01002, Peinf101Scf01452g12027, Peinf101Scf01046g15001, Peinf101Scf01030g06013, Peinf101Scf00562g10022, Peinf101Scf00244g11019, Peinf101Scf00268g05012, Peinf101Scf00796g01039, Peinf101Scf02563g00001, Peinf101Scf00258g01007, Peinf101Scf00439g04009, Peinf101Scf00229g01011, Peinf101Scf00318g13016, Peinf101Scf03740t00008, Peinf101Scf00152g14023, Peinf101Scf00721g00015, Peinf101Scf03145g01003, Peinf101Scf00954g04014, Peinf101Scf00856g04007, Peinf101Scf03301g00020, Peinf101Scf01794g16030, Peinf101Scf00545g04014, Peinf101Scf03526t03001,
Peinf101Scf00606g05031, Peinf101Scf00386g04003, Peinf101Scf00384g07038, Peinf101Scf01271g09025, Peinf101Scf00974g17007, Peinf101Scf00140g23005, Peinf101Scf00459g06017, Peinf101Scf05020g00043, Peinf101Scf00889g10041, Peinf101Scf00169g06017, Peinf101Scf00303g17036, Peinf101Scf00475g05008, Peinf101Scf01611g04014, Peinf101Scf00062g00003, Peinf101Scf01178g02009, Peinf101Scf17201g00002, Peinf101Scf01109g03001, Peinf101Scf01701g04001, Peinf101Scf01533g03002, Peinf101Scf00235g10018, Peinf101Scf01633g03026, Peinf101Scf02075g00009, Peinf101Scf03526g01030, Peinf101Scf00318g13012, Peinf101Scf01234g05020,
Peinf101Scf02008g05047, Peinf101Scf00453g01009, Peinf101Scf01611g06015, Peinf101Scf05988g00014, Peinf101Scf02424g00017, Peinf101Scf00267g21027, Peinf101Scf03005g07049, Peinf101Scf00226g36002, Peinf101Scf02017g01029, Peinf101Scf00094g05010, Peinf101Scf00038g02009, Peinf101Scf00267g17008, Peinf101Scf00121g11017, Peinf101Scf01164g02021, Peinf101Scf00476g09009, Peinf101Scf11271g00005, Peinf101Scf01579g00007, Peinf101Scf03679g05060, Peinf101Scf01192g04045, Peinf101Scf02030g03017, Peinf101Ctg13424862g00001, Peinf101Scf00505g02006, Peinf101Scf02774g01023, Peinf101Scf00680g00016, Peinf101Scf01494g00010,
Peinf101Scf00559g14018, Peinf101Scf00047t04001, Peinf101Scf05020g00053, Peinf101Scf00151g05009, Peinf101Scf02318g03006, Peinf101Scf00317g04026, Peinf101Scf01633g07018, Peinf101Scf01103g03006, Peinf101Scf05608g00009, Peinf101Scf01475t06001, Peinf101Scf01174g06009, Peinf101Scf00962g03025, Peinf101Scf00998g05002, Peinf101Scf00889g07002, Peinf101Scf03119g00017, Peinf101Scf00904g02021, Peinf101Scf02312g01039, Peinf101Scf00154g01054, Peinf101Scf01192g07002, Peinf101Scf00395g02037, Peinf101Scf02559g00011, Peinf101Scf00236g10001, Peinf101Scf00395t00001, Peinf101Scf00236g09003, Peinf101Scf03463g00001,
Peinf101Scf02008g05008, Peinf101Scf00160g24012, Peinf101Scf00264g07016, Peinf101Scf00345g11026, Peinf101Scf01068g01017, Peinf101Scf00049g09005, Peinf101Scf04294g00010, Peinf101Scf00926g06004, Peinf101Scf00463g04024, Peinf101Scf00650g28030, Peinf101Scf01703g01002, Peinf101Scf00633g02010, Peinf101Scf08862g00002, Peinf101Scf00674g06015, Peinf101Scf05424g00021, Peinf101Scf00307g01022, Peinf101Scf00222g04007, Peinf101Scf00217g01004, Peinf101Scf00441g08045, Peinf101Scf00567g03050, Peinf101Scf02481g00059, Peinf101Scf00445g01005, Peinf101Scf09094t00001, Peinf101Scf01767g00009, Peinf101Scf01077g17021,
Peinf101Scf00421g11002, Peinf101Scf00239g00021, Peinf101Scf00914g04049, Peinf101Scf03526g04040, Peinf101Scf00413g09022, Peinf101Scf00564g11008, Peinf101Scf00167g10004, Peinf101Scf01331g01007, Peinf101Ctg13786836g00003, Peinf101Scf00967g08014, Peinf101Scf01252g02024, Peinf101Scf05095g00025, Peinf101Scf00178g05001, Peinf101Scf00230g06002, Peinf101Scf00077t08001, Peinf101Scf04017g00016, Peinf101Scf01853g05021, Peinf101Scf01254g10015, Peinf101Scf02409g00028, Peinf101Scf01027g00015, Peinf101Scf00957g02037, Peinf101Scf04936g00010, Peinf101Scf01061g00001, Peinf101Scf00962g05016, Peinf101Scf00932g02011,
Peinf101Scf01737g00014, Peinf101Scf02382g05048, Peinf101Scf06306g00013, Peinf101Scf01169g01018, Peinf101Scf00883g08011, Peinf101Scf00857g05008, Peinf101Scf01917g01004, Peinf101Scf00439g02012, Peinf101Ctg13372706g00001, Peinf101Scf00677t14001, Peinf101Scf01332g02011, Peinf101Scf00168g31003, Peinf101Scf01109g02012, Peinf101Scf00362g06001, Peinf101Scf00131t11001, Peinf101Scf01786g00008, Peinf101Scf00331g01009, Peinf101Scf00594g00012, Peinf101Scf00506g00024, Peinf101Scf00146g11022, Peinf101Scf00606g02004, Peinf101Scf03029g01027, Peinf101Scf02332g04026, Peinf101Scf00318g02007, Peinf101Scf00019g11001,
Peinf101Scf00756g02017, Peinf101Scf01889g01035, Peinf101Scf00055g02031, Peinf101Scf01153g04001, Peinf101Scf01383g00006, Peinf101Scf00660g04011, Peinf101Scf00661g03002, Peinf101Scf00155g02016, Peinf101Scf01020g01003, Peinf101Ctg13412226g00001, Peinf101Scf00747g02035, Peinf101Scf08825g00006, Peinf101Scf02695g00026, Peinf101Scf00546g02018, Peinf101Scf00095g07001, Peinf101Scf00091g01021, Peinf101Scf00276g10005, Peinf101Scf01036g00013, Peinf101Scf00191g40007, Peinf101Scf01331t02002, Peinf101Scf02480g00010, Peinf101Scf00101g05014, Peinf101Scf04186g00003, Peinf101Scf00262g04015, Peinf101Scf00284g02019,
Peinf101Scf00260g07011, Peinf101Scf02016g02001, Peinf101Scf00931t00001, Peinf101Scf02918g01038, Peinf101Scf01528g02023, Peinf101Scf00342g12001, Peinf101Scf00146g02006, Peinf101Scf00726g00010, Peinf101Scf01368g06028, Peinf101Scf00680g05019, Peinf101Scf00909g04001, Peinf101Scf00109g00004, Peinf101Scf01199g13008, Peinf101Scf00969g04020, Peinf101Scf00545g06016, Peinf101Scf00463t01001, Peinf101Scf00321g00020, Peinf101Scf00120g04031, Peinf101Scf01034g01025, Peinf101Scf01793g00007, Peinf101Scf02974g04008, Peinf101Scf00339g02023, Peinf101Scf02318g11054, Peinf101Scf02030g00009, Peinf101Scf03891g00010,
Peinf101Scf00041g01002, Peinf101Scf01938g01006, Peinf101Scf00475g22010, Peinf101Scf00590g20035, Peinf101Scf00947g01007, Peinf101Scf00665g16026, Peinf101Scf00777g03005, Peinf101Scf01466g01006, Peinf101Scf01317g05004, Peinf101Scf01468g09043, Peinf101Scf00384g04017, Peinf101Scf04235g00030, Peinf101Scf00312g00006, Peinf101Scf04366g00010, Peinf101Scf00650g07032, Peinf101Scf00564g00015, Peinf101Scf00889g01047, Peinf101Scf00336g05013, Peinf101Scf00085g20006, Peinf101Scf00557g12002, Peinf101Scf01380g05036, Peinf101Scf01533g01032, Peinf101Scf01574g03001, Peinf101Scf00056g19005, Peinf101Scf00500g16021,
Peinf101Scf00226g32008, Peinf101Scf01933g07027, Peinf101Scf00085g22003, Peinf101Scf02138g02035, Peinf101Scf03038t00001, Peinf101Scf01436g02010, Peinf101Scf02602g02001, Peinf101Scf00121g11018, Peinf101Scf02506g00019, Peinf101Scf01206g00014, Peinf101Scf01035g04001, Peinf101Scf00222g01012, Peinf101Scf02206g06030, Peinf101Scf00835g09025, Peinf101Scf00906g04007, Peinf101Scf00872g08024, Peinf101Scf00851g04016, Peinf101Scf00777g03004, Peinf101Scf00416g17003, Peinf101Scf01622g00025, Peinf101Scf01142g08030, Peinf101Scf00610g08019, Peinf101Scf00180g02023, Peinf101Scf01889g07050, Peinf101Scf01325g00008,
Peinf101Scf01317g00011, Peinf101Scf00071g22008, Peinf101Scf00889g22040, Peinf101Scf03252g00020, Peinf101Scf00200g20013, Peinf101Scf00125g06032, Peinf101Scf01093g13012, Peinf101Scf00928g08004, Peinf101Scf06303g00009, Peinf101Scf00545g02013, Peinf101Scf00041g10009, Peinf101Scf06916g00033, Peinf101Scf00336g19003, Peinf101Scf01414g02015, Peinf101Scf01234g01019, Peinf101Scf00652g06014, Peinf101Scf00001g21004, Peinf101Scf00318g05025, Peinf101Scf00652g00016, Peinf101Scf08732g00006, Peinf101Scf00192g05011, Peinf101Scf00191g13005, Peinf101Scf01143g02028, Peinf101Scf00650g25004, Peinf101Scf01071g01023,
Peinf101Scf04519g01021, Peinf101Scf01568g04010, Peinf101Scf01969g01034, Peinf101Scf00889g11033, Peinf101Scf00713g10018, Peinf101Scf00256g12025, Peinf101Scf01969g05042, Peinf101Scf00504g15018, Peinf101Scf01666g04016, Peinf101Scf01933t01001, Peinf101Scf01553g03013, Peinf101Scf00697g00013, Peinf101Scf00594g15023, Peinf101Scf00735g02002, Peinf101Scf01367g02010, Peinf101Scf00055g02010, Peinf101Scf00883g07015, Peinf101Scf03602g00002, Peinf101Scf00190g07025, Peinf101Scf00222g04021, Peinf101Scf00120g12015, Peinf101Scf00035g24001, Peinf101Scf01211g00011, Peinf101Scf00336g23040, Peinf101Scf00197g03012,
Peinf101Scf00150g05012, Peinf101Scf01313g02013, Peinf101Scf00416g03029, Peinf101Scf02317g00038, Peinf101Ctg13551088g00002, Peinf101Scf01119g08027, Peinf101Scf01172g02030, Peinf101Scf00633g03023, Peinf101Scf03236g00009, Peinf101Scf00665g17015, Peinf101Scf02757g02043, Peinf101Scf00928g08025, Peinf101Scf01164g07013, Peinf101Scf00172g04022, Peinf101Scf02576g00030, Peinf101Scf02148g01003, Peinf101Scf00748g00022, Peinf101Scf00397g00003, Peinf101Scf01889g16027, Peinf101Scf00070g02022, Peinf101Scf00623g04025, Peinf101Scf00559g16004, Peinf101Scf02537g00023, Peinf101Scf00250g01003, Peinf101Scf00018g02008,
Peinf101Scf02857g00010, Peinf101Scf00140g22016, Peinf101Scf03525g01018, Peinf101Scf03615g00019, Peinf101Scf00650g27009, Peinf101Scf00373g04007, Peinf101Scf00527g10008, Peinf101Scf15916g00001, Peinf101Scf01175g08051, Peinf101Scf02502g03033, Peinf101Scf01380g08049, Peinf101Scf02410g00001, Peinf101Scf06504g00004, Peinf101Scf02138g00013, Peinf101Scf01380g00015, Peinf101Scf00655g05010, Peinf101Scf01893g00006, Peinf101Scf00032g04019, Peinf101Scf00650g10043, Peinf101Scf01482g09026, Peinf101Scf00280g04012, Peinf101Scf03311g00014, Peinf101Scf01044g03029, Peinf101Scf00082g17017, Peinf101Scf00635t09001,
Peinf101Scf00347g03017, Peinf101Scf00713g09021, Peinf101Scf00571g06006, Peinf101Scf00057g01008, Peinf101Scf00191g02005, Peinf101Scf00939g02015, Peinf101Scf06312g00009, Peinf101Scf00672g07012, Peinf101Scf01198g00019, Peinf101Scf00059g06019, Peinf101Scf02979g00005, Peinf101Scf06086g00020, Peinf101Scf04366g00016, Peinf101Scf02138g03034, Peinf101Scf00674g02015, Peinf101Scf00363g00024, Peinf101Scf00019g14006, Peinf101Scf00789t06001, Peinf101Scf10063g00004, Peinf101Scf05269g00031, Peinf101Scf01123g14008, Peinf101Scf00084g05004, Peinf101Scf04098g00011, Peinf101Scf05251t00001, Peinf101Scf00437g15028,
Peinf101Scf01183g00032, Peinf101Scf01057g03035, Peinf101Scf00606g04020, Peinf101Scf00086g01006, Peinf101Scf00887g04018, Peinf101Scf00255g06077, Peinf101Scf00650t11001, Peinf101Scf00784g05001, Peinf101Scf02160g03002, Peinf101Scf01180g03006, Peinf101Scf00217g06023, Peinf101Scf00778g09006, Peinf101Scf01914g00021, Peinf101Scf00471g04026, Peinf101Scf01605g03001, Peinf101Scf05495g00007, Peinf101Scf03074g00060, Peinf101Scf00493g00030, Peinf101Scf01632g06042, Peinf101Scf00471g01052, Peinf101Scf07560g00002, Peinf101Scf00559g05002, Peinf101Scf01218g12001, Peinf101Scf01633g04036, Peinf101Scf00487g16020,
Peinf101Scf00889g02024, Peinf101Scf00171g06018, Peinf101Scf03428g00003, Peinf101Scf01464g00024, Peinf101Scf00590g12016, Peinf101Scf00471g07014, Peinf101Scf01892g00017, Peinf101Scf00321g01002, Peinf101Scf00150g03015, Peinf101Scf00084g09035, Peinf101Scf02582t00001, Peinf101Scf00743g08001, Peinf101Scf00766g10022, Peinf101Scf01130g00012, Peinf101Scf04408g00009, Peinf101Scf19794t00002, Peinf101Scf05739g00004, Peinf101Scf00043g04005, Peinf101Scf00277g11024, Peinf101Scf00835g11030, Peinf101Scf00359g03002, Peinf101Scf01642g01017, Peinf101Scf00421g07002, Peinf101Scf00139g01003, Peinf101Scf00873g00019,
Peinf101Scf07173g00026, Peinf101Scf00791g12003, Peinf101Scf00029g03024, Peinf101Scf00146g06034, Peinf101Scf00753g07023, Peinf101Scf00073g07010, Peinf101Scf01279g01015, Peinf101Scf06957g00007, Peinf101Scf00889g17007, Peinf101Scf00062g03002, Peinf101Scf01673t03001, Peinf101Scf01134g02007, Peinf101Scf01591g00008, Peinf101Scf00973g04002, Peinf101Scf01309g00015, Peinf101Scf00304g18005, Peinf101Scf00418g09031, Peinf101Scf00650g28033, Peinf101Scf01063t13001, Peinf101Scf00417g00023, Peinf101Scf00650g28013, Peinf101Ctg12223337t00001, Peinf101Scf01044g04049, Peinf101Scf00601t01001, Peinf101Scf00058g06014,
Peinf101Scf13854g00006, Peinf101Scf00590g19012, Peinf101Scf00284g04007, Peinf101Scf01482g07036, Peinf101Scf01103g01008, Peinf101Ctg13593462g00001, Peinf101Scf01272g04039, Peinf101Scf00753g15009, Peinf101Scf01035g01034, Peinf101Scf06989g00004, Peinf101Scf00497g05014, Peinf101Scf00140g31003, Peinf101Scf01605g05007, Peinf101Scf10597g00014, Peinf101Scf00409g06017, Peinf101Scf00305g05010, Peinf101Scf01287g00008, Peinf101Scf00330g07010, Peinf101Scf00531g01018, Peinf101Scf01349g09002, Peinf101Scf02254g00012, Peinf101Scf02016g03042, Peinf101Scf01482g11048, Peinf101Scf00070g05015, Peinf101Scf01139g04001,
Peinf101Scf00832g04016, Peinf101Scf05095g01023, Peinf101Scf03588g00019, Peinf101Scf00244g17008, Peinf101Scf00211g06005, Peinf101Ctg12738697t00001, Peinf101Scf02591g00038, Peinf101Scf00175g11021, Peinf101Scf00001g22028, Peinf101Scf01175g06019, Peinf101Scf00476g07014, Peinf101Scf00930g05002, Peinf101Scf00168g26006, Peinf101Scf04120g00011, Peinf101Scf03588g00030, Peinf101Scf00019g19016, Peinf101Scf02070g00009, Peinf101Scf00961g00006, Peinf101Scf01063g05019, Peinf101Scf02026g01010, Peinf101Scf01329g08013, Peinf101Scf00085g20005, Peinf101Ctg13319112g00002, Peinf101Scf00889g22042, Peinf101Ctg13674563g00001,
Peinf101Scf00035g03011, Peinf101Scf02974g03022, Peinf101Scf04373g00007, Peinf101Scf02318g10024, Peinf101Scf00721g03010, Peinf101Scf10413g00001, Peinf101Scf05053g00004, Peinf101Scf02030g05009, Peinf101Scf00154g00018, Peinf101Scf00067g05002, Peinf101Scf00421g07016, Peinf101Scf00974t01001, Peinf101Scf00371g03010, Peinf101Scf02107g02048, Peinf101Scf00497g02012, Peinf101Scf00160g16001, Peinf101Scf00475g19020, Peinf101Scf00870g00004, Peinf101Scf07353g00027, Peinf101Scf00504g14015, Peinf101Scf00571g00011, Peinf101Scf01265g01001, Peinf101Scf00824g07016, Peinf101Scf00331g05009, Peinf101Scf00396g00007
